Glutathione biosynthesis in Pontixanthobacter rizhaonensis

Class: Sulfur metabolism. Proteins placed by automatic annotation (unreviewed entries).

Sub-pathway: glutathione from L-cysteine and L-glutamate
Step 2 of 2: glutathione synthase (EC 6.3.2.3). Genes: gshB (HKD42_04900, A0A848QKX8)
  gamma-L-glutamyl-L-cysteine + glycine + ATP = glutathione + ADP + phosphate + H(+) [RHEA:13557]
